Pathway: Biosynthesis of vancomycin group antibiotics - Mycobacterium senriense
KEGG pathway mser01055
Organism: Mycobacterium senriense (Prokaryotes > Bacteria > Actinomycetota > Mycobacterium)
Genes are placed on KEGG's reference pathway by orthology. The organism may not use every step.
Only part of this genome's gene assignments is listed here.
Class: Metabolism > Metabolism of terpenoids and polyketides

Reactions
dTDP-glucose => dTDP-4-oxo-6-deoxy-D-glucose. dTDP-glucose <=> dTDP-4-oxo-6-deoxy-D-glucose + H2O (R06513, EC 4.2.1.46). Catalysed by dTDP-glucose 4,6-dehydratase: rmlB (MTY59_06330).
